# Fatty acid degradation - Paenibacillus glucanolyticus
KEGG pathway pglu00071
Organism: Paenibacillus glucanolyticus (Prokaryotes > Bacteria > Bacilli > Paenibacillus)
The steps and any description are KEGG's general ones. This genome's genes are matched to them by orthology.
Only part of this genome's gene assignments is listed here.
Class: Metabolism > Lipid metabolism

Reactions:
- Primary alcohol <=> Aldehyde. Primary alcohol + NAD+ <=> Aldehyde + NADH + H+ (R00623, EC 1.1.1.1). Catalysed by acetaldehyde dehydrogenase / alcohol dehydrogenase: A3958_18925.
